A KEGG organism pathway
Organism: Vagococcus hydrophili (Prokaryotes > Bacteria > Bacilli > Vagococcus)
The steps and any description are KEGG's general ones. This genome's genes are matched to them by orthology.

[Reaction sequence 1 (genes listed for only part of it)]
Step 1: Malonyl-[acyl-carrier protein] => Malonyl-[acp] methyl ester. Reaction R09543. No gene is listed for this step.
Step 2: Malonyl-[acp] methyl ester => 3-Ketoglutaryl-[acp] methyl ester. Malonyl-[acp] methyl ester + Malonyl-[acyl-carrier protein] <=> 3-Ketoglutaryl-[acp] methyl ester + CO2 + Acyl-carrier protein (R10115, EC 2.3.1.179). Catalysed by 3-oxoacyl-[acyl-carrier-protein] synthase II: fabF (G7082_11625).
Step 3: 3-Ketoglutaryl-[acp] methyl ester => 3-Hydroxyglutaryl-[acp] methyl ester. 3-Ketoglutaryl-[acp] methyl ester + NADPH + H+ <=> 3-Hydroxyglutaryl-[acp] methyl ester + NADP+ (R10116, EC 1.1.1.100). Catalysed by 3-oxoacyl-[acyl-carrier protein] reductase: G7082_06520, fabG (G7082_11620).
Step 4: 3-Hydroxyglutaryl-[acp] methyl ester => Enoylglutaryl-[acp] methyl ester. 3-Hydroxyglutaryl-[acp] methyl ester <=> Enoylglutaryl-[acp] methyl ester + H2O (R10117, EC 4.2.1.59). Catalysed by 3-hydroxyacyl-[acyl-carrier-protein] dehydratase: fabZ (G7082_11635).
Step 5: Enoylglutaryl-[acp] methyl ester => Glutaryl-[acp] methyl ester. Enoylglutaryl-[acp] methyl ester + NADPH + H+ <=> Glutaryl-[acp] methyl ester + NADP+ (R10118, EC 1.3.1.10). Catalysed by enoyl-[acyl-carrier protein] reductase I: fabI (G7082_13565).
Step 6: Glutaryl-[acp] methyl ester => 3-Ketopimeloyl-[acp] methyl ester. Glutaryl-[acp] methyl ester + Malonyl-[acyl-carrier protein] <=> 3-Ketopimeloyl-[acp] methyl ester + CO2 + Acyl-carrier protein (R10119, EC 2.3.1.179). Catalysed by 3-oxoacyl-[acyl-carrier-protein] synthase II: fabF.
Step 7: 3-Ketopimeloyl-[acp] methyl ester => 3-Hydroxypimeloyl-[acp] methyl ester. 3-Ketopimeloyl-[acp] methyl ester + NADPH + H+ <=> 3-Hydroxypimeloyl-[acp] methyl ester + NADP+ (R10120, EC 1.1.1.100). Catalysed by 3-oxoacyl-[acyl-carrier protein] reductase: G7082_06520, fabG.
Step 8: 3-Hydroxypimeloyl-[acp] methyl ester => Enoylpimeloyl-[acp] methyl ester. 3-Hydroxypimeloyl-[acp] methyl ester <=> Enoylpimeloyl-[acp] methyl ester + H2O (R10121, EC 4.2.1.59). Catalysed by 3-hydroxyacyl-[acyl-carrier-protein] dehydratase: fabZ.
Step 9: Enoylpimeloyl-[acp] methyl ester => Pimeloyl-[acyl-carrier protein] methyl ester. Enoylpimeloyl-[acp] methyl ester + NADPH + H+ <=> Pimeloyl-[acyl-carrier protein] methyl ester + NADP+ (R10122, EC 1.3.1.10). Catalysed by enoyl-[acyl-carrier protein] reductase I: fabI.
Step 10: Pimeloyl-[acyl-carrier protein] methyl ester => Pimeloyl-[acyl-carrier protein]. Reaction R09725. No gene is listed for this step.

[Further reactions]
Biotin => Biotinyl-5'-AMP. ATP + Biotin <=> Diphosphate + Biotinyl-5'-AMP (R01074, EC 6.3.4.15). Catalysed by BirA family transcriptional regulator, biotin operon repressor / biotin---[acetyl-CoA-carboxylase] ligase: G7082_09965.
Biotinyl-5'-AMP => Holo-[carboxylase]. Biotinyl-5'-AMP + Apo-[carboxylase] <=> AMP + Holo-[carboxylase] (R05145, EC 6.3.4.15). Catalysed by BirA family transcriptional regulator, biotin operon repressor / biotin---[acetyl-CoA-carboxylase] ligase: G7082_09965.

The pathway described above: Biotin metabolism - Vagococcus hydrophili
KEGG pathway vhy00780
Class: Metabolism > Metabolism of cofactors and vitamins
